MapMan bin: Protein biosynthesis > organelle machinery > mitochondrial ribosome > small ribosomal subunit proteome > component mtRPS18
Species: Petunia axillaris
Database: MapMan bin assignment (PLAZA 5.0)
Identifier: 17.7.1.2.16
Parent bin: Protein biosynthesis > organelle machinery > mitochondrial ribosome > small ribosomal subunit proteome

Genes assigned to this bin (3):
- Peaxi162Scf00228g00514
- Peaxi162Scf00378g00212
- Peaxi162Scf00384g00045
